Monobactam biosynthesis - Nocardiopsis dassonvillei
KEGG pathway nda00261
Organism: Nocardiopsis dassonvillei (Prokaryotes > Bacteria > Actinomycetota > Nocardiopsis)
Projected from a reference pathway through KEGG orthologs, so not all of it need apply to this organism.
Class: Metabolism > Biosynthesis of other secondary metabolites

## Reactions
* L-4-Hydroxyphenylglycine + L-Arginine + L-Serine => Nocardicin G. 5 ATP + 3 L-4-Hydroxyphenylglycine + L-Arginine + L-Serine + H2O <=> 5 AMP + 5 Diphosphate + Nocardicin G + L-4-Hydroxyphenylglycyl-L-arginine (R10880). Catalysed by MbtH protein: Ndas_1743, Ndas_4310.
* L-Aspartate => 4-Phospho-L-aspartate. ATP + L-Aspartate <=> ADP + 4-Phospho-L-aspartate (R00480, EC 2.7.2.4). Catalysed by aspartate kinase: Ndas_4813.
* Sulfate => Adenylyl sulfate. ATP + Sulfate <=> Diphosphate + Adenylyl sulfate (R00529, EC 2.7.7.4). Catalysed by sulfate adenylyltransferase subunit 1: Ndas_3978; sulfate adenylyltransferase subunit 2: Ndas_3979; sulfate adenylyltransferase: Ndas_0065.
* Pyruvate + L-Aspartate 4-semialdehyde => (2S,4S)-4-Hydroxy-2,3,4,5-tetrahydrodipicolinate. L-Aspartate 4-semialdehyde + Pyruvate <=> (2S,4S)-4-Hydroxy-2,3,4,5-tetrahydrodipicolinate + H2O (R10147, EC 4.3.3.7). Catalysed by 4-hydroxy-tetrahydrodipicolinate synthase: Ndas_0646, Ndas_1901.
* (2S,4S)-4-Hydroxy-2,3,4,5-tetrahydrodipicolinate => 2,3,4,5-Tetrahydrodipicolinate. 2,3,4,5-Tetrahydrodipicolinate + NAD+ + H2O <=> (2S,4S)-4-Hydroxy-2,3,4,5-tetrahydrodipicolinate + NADH + H+ (R04198, EC 1.17.1.8). Catalysed by 4-hydroxy-tetrahydrodipicolinate reductase: Ndas_0641.
* (2S,4S)-4-Hydroxy-2,3,4,5-tetrahydrodipicolinate => 2,3,4,5-Tetrahydrodipicolinate. 2,3,4,5-Tetrahydrodipicolinate + NADP+ + H2O <=> (2S,4S)-4-Hydroxy-2,3,4,5-tetrahydrodipicolinate + NADPH + H+ (R04199, EC 1.17.1.8). Catalysed by 4-hydroxy-tetrahydrodipicolinate reductase: Ndas_0641.
* L-Tyrosine + 4-Hydroxyphenylglyoxylate => L-4-Hydroxyphenylglycine + 3-(4-Hydroxyphenyl)pyruvate. 4-Hydroxyphenylglyoxylate + L-Tyrosine <=> L-4-Hydroxyphenylglycine + 3-(4-Hydroxyphenyl)pyruvate (R06626, EC 2.6.1.103). Catalysed by (S)-3,5-dihydroxyphenylglycine transaminase: Ndas_1742.

## Other genes on the map
* Ndas_4812: aspartate-semialdehyde dehydrogenase [K00133; EC 1.2.1.11]
